Urea degradation in Thalassobius vesicularis

Class: Nitrogen metabolism. Proteins placed by automatic annotation (unreviewed entries).

Sub-pathway: CO(2) and NH(3) from urea (urease route)
Step 1 of 1: urease (EC 3.5.1.5). Genes: ureB (E7681_09995, A0A4S3M8N7), ureC (E7681_09990, A0A4S3M8Z9), ureA (E7681_10000, A0A4S3M9G2)
  urea + 2 H2O + H(+) = hydrogencarbonate + 2 NH4(+) [RHEA:20557]
